Organism: Neisseria cinerea ATCC 14685
Category: Metabolite Pathway / Metabolic
Propagated by homology from SMP0000847

Summary
Glycolic acid is introduced into the cytoplasm through either a glycolate / lactate:H+ symporter or a acetate / glycolate transporter. Once inside, glycolic acid reacts with an oxidized electron-transfer flavoprotein through a glycolate oxidase resulting in a reduced acceptor and glyoxylic acid. Glyoxylic acid can also be obtained from the introduction of glyoxylic acid. It can also be obtained from the metabolism of (S)-allantoin. S-allantoin is introduced into the cytoplasm through a purine and pyrimidine transporter(allantoin specific). Once inside, the compound reacts with water through a allantoinase resulting in hydrogen ion and allantoic acid. Allantoic acid then reacts with water and hydrogen ion through a allantoate amidohydrolase resulting in a carbon dioxide, ammonium and S-ureidoglycine. The latter compound reacts with water through a S-ureidoglycine aminohydrolase resulting in ammonium and S-ureidoglycolic acid which in turn reacts with a Ureidoglycolate lyase resulting in urea and glyoxylic acid. Glyoxylic acid can either be metabolized into L-malic acid by a reaction with acetyl-CoA and Water through a malate synthase G which also releases hydrogen ion and Coenzyme A. L-malic acid is then incorporated into the TCA cycle. Glyoxylic acid can also be metabolized by glyoxylate carboligase, releasing a carbon dioxide and tartronate semialdehyde. The latter compound is then reduced by an NADH driven tartronate semialdehyde reductase 2 resulting in glyceric acid. Glyceric acid is phosphorylated by a glycerate kinase 2 resulting in a 3-phosphoglyceric acid. This compound is then integrated into various other pathways: cysteine biosynthesis, serine biosynthesis and glycolysis and pyruvate dehydrogenase.

Compounds and other labels in the diagram
(S)-(+)-allantoin; (S)-Ureidoglycolic acid; 3-Phosphoglyceric acid; Acetyl-CoA; Allantoic acid; Allantoin; Ammonium; an oxidized electron-transfer flavoprotein ; FAD; Glyceric acid; Glycolic acid; Glyoxylic acid; L-Malic acid; NAD; NADH; Protein; Reduced acceptor; S-ureidoglycine; Tartronate semialdehyde; Tellurite

Pathway: Glycolate and Glyoxylate Degradation (SMP0406360)